Organism: Crassaminicella thermophila. Proteins placed by automatic annotation (unreviewed entries).

Sub-pathway: IMP from 5-formamido-1-(5-phospho-D-ribosyl)imidazole-4-carboxamide
Step 1 of 1: IMP cyclohydrolase (EC 3.5.4.10); phosphoribosylaminoimidazolecarboxamide formyltransferase (EC 2.1.2.3). Genes: purH (FQB35_12225, A0A5C0SHX3)
  IMP + H2O = 5-formamido-1-(5-phospho-D-ribosyl)imidazole-4-carboxamide [RHEA:18445]
  (6R)-10-formyltetrahydrofolate + 5-amino-1-(5-phospho-beta-D-ribosyl)imidazole-4-carboxamide = 5-formamido-1-(5-phospho-D-ribosyl)imidazole-4-carboxamide + (6S)-5,6,7,8-tetrahydrofolate [RHEA:22192]

Sub-pathway: N(1)-(5-phospho-D-ribosyl)glycinamide from 5-phospho-alpha-D-ribose 1-diphosphate
Step 1 of 2: amidophosphoribosyltransferase (EC 2.4.2.14). Genes: purF (FQB35_12240, A0A5C0SH21)
  5-phospho-beta-D-ribosylamine + L-glutamate + diphosphate = 5-phospho-alpha-D-ribose 1-diphosphate + L-glutamine + H2O [RHEA:14905]
Step 2 of 2: phosphoribosylamine--glycine ligase (EC 6.3.4.13). Genes: purD (FQB35_12220, A0A5C0SF03)
  5-phospho-beta-D-ribosylamine + glycine + ATP = N(1)-(5-phospho-beta-D-ribosyl)glycinamide + ADP + phosphate + H(+) [RHEA:17453]

Sub-pathway: N(2)-formyl-N(1)-(5-phospho-D-ribosyl)glycinamide from N(1)-(5-phospho-D-ribosyl)glycinamide (10-formyl THF route)
Step 1 of 1: phosphoribosylglycinamide formyltransferase 1 (EC 2.1.2.2). Genes: purN (FQB35_12230, A0A5C0SI60)
  N(1)-(5-phospho-beta-D-ribosyl)glycinamide + (6R)-10-formyltetrahydrofolate = N(2)-formyl-N(1)-(5-phospho-beta-D-ribosyl)glycinamide + (6S)-5,6,7,8-tetrahydrofolate + H(+) [RHEA:15053]

Sub-pathway: 5-amino-1-(5-phospho-D-ribosyl)imidazole from N(2)-formyl-N(1)-(5-phospho-D-ribosyl)glycinamide
Step 2 of 2: phosphoribosylformylglycinamidine cyclo-ligase (EC 6.3.3.1). Genes: purM (FQB35_12235, A0A5C0SEH1)
  2-formamido-N(1)-(5-O-phospho-beta-D-ribosyl)acetamidine + ATP = 5-amino-1-(5-phospho-beta-D-ribosyl)imidazole + ADP + phosphate + H(+) [RHEA:23032]

Sub-pathway: 5-amino-1-(5-phospho-D-ribosyl)imidazole-4-carboxylate from 5-amino-1-(5-phospho-D-ribosyl)imidazole (N5-CAIR route)
Step 2 of 2: 5-(carboxyamino)imidazole ribonucleotide mutase (EC 5.4.99.18). Genes: purE (FQB35_12250, A0A5C0SIJ3)
  5-carboxyamino-1-(5-phospho-D-ribosyl)imidazole + H(+) = 5-amino-1-(5-phospho-D-ribosyl)imidazole-4-carboxylate [RHEA:13193]

Sub-pathway: 5-amino-1-(5-phospho-D-ribosyl)imidazole-4-carboxamide from 5-amino-1-(5-phospho-D-ribosyl)imidazole-4-carboxylate
Step 1 of 2: phosphoribosylaminoimidazolesuccinocarboxamide synthase (EC 6.3.2.6). Genes: purC (FQB35_12245, A0A5C0SH74)
  5-amino-1-(5-phospho-D-ribosyl)imidazole-4-carboxylate + L-aspartate + ATP = (2S)-2-[5-amino-1-(5-phospho-beta-D-ribosyl)imidazole-4-carboxamido]succinate + ADP + phosphate + 2 H(+) [RHEA:22628]
Step 2 of 2: adenylosuccinate lyase (EC 4.3.2.2). Genes: FQB35_07385 (A0A5C0SDN9)
  (2S)-2-[5-amino-1-(5-phospho-beta-D-ribosyl)imidazole-4-carboxamido]succinate = 5-amino-1-(5-phospho-beta-D-ribosyl)imidazole-4-carboxamide + fumarate [RHEA:23920]
  N(6)-(1,2-dicarboxyethyl)-AMP = fumarate + AMP [RHEA:16853]

Pathway: IMP biosynthesis via de novo pathway (purine metabolism) in Crassaminicella thermophila.
